Lipoprotein biosynthesis (diacylglyceryl transfer) in Lentzea flaviverrucosa

Class: Protein modification. Proteins placed by automatic annotation (unreviewed entries).

Member: phosphatidylglycerol--prolipoprotein diacylglyceryl transferase (EC 2.5.1.145). Genes: lgt (SAMN05216195_101972, A0A1H9D3R6), lgt (SAMN05216195_10977, A0A1H9UQH9)
  L-cysteinyl-[prolipoprotein] + a 1,2-diacyl-sn-glycero-3-phospho-(1'-sn-glycerol) = an S-1,2-diacyl-sn-glyceryl-L-cysteinyl-[prolipoprotein] + sn-glycerol 1-phosphate + H(+) [RHEA:56712]
